# Secondary metabolism > phenolics > flavonoid biosynthesis > flavanones

Organism: Brachypodium distachyon
Source: MapMan bin assignment (PLAZA 5.0)

Secondary metabolism > phenolics > flavonoid biosynthesis > flavanones > chalcone isomerase (2):
LOC100840048, LOC100839250

Identifier: 9.2.2.3
Parent bin: Secondary metabolism > phenolics > flavonoid biosynthesis
Child terms with annotated genes: Secondary metabolism > phenolics > flavonoid biosynthesis > flavanones > chalcone isomerase (2)
